Organism: Ditibartonella choladocola. Proteins placed by automatic annotation (unreviewed entries).

Sub-pathway: CoA from (R)-pantothenate
Step 1 of 5: pantothenate kinase (EC 2.7.1.33). Genes: coaA (BBC0122_000940, A0A1U9MEB5)
  (R)-pantothenate + ATP = (R)-4'-phosphopantothenate + ADP + H(+) [RHEA:16373]
Step 3 of 5: phosphopantothenoylcysteine decarboxylase (EC 4.1.1.36); phosphopantothenate--cysteine ligase (CTP) (EC 6.3.2.5). Genes: coaBC (BBC0122_002020, A0A1U9MF79)
  N-[(R)-4-phosphopantothenoyl]-L-cysteine + H(+) = (R)-4'-phosphopantetheine + CO2 [RHEA:16793]
  (R)-4'-phosphopantothenate + L-cysteine + CTP = N-[(R)-4-phosphopantothenoyl]-L-cysteine + CMP + diphosphate + H(+) [RHEA:19397]
Step 4 of 5: pantetheine-phosphate adenylyltransferase (EC 2.7.7.3). Genes: coaD (BBC0122_013630, A0A1U9MIB8)
  (R)-4'-phosphopantetheine + ATP + H(+) = 3'-dephospho-CoA + diphosphate [RHEA:19801]
Step 5 of 5: dephospho-CoA kinase (EC 2.7.1.24). Genes: coaE (BBC0122_000040, A0A1U9MDX3)
  3'-dephospho-CoA + ATP = ADP + CoA + H(+) [RHEA:18245]

Pathway: coenzyme A biosynthesis (cofactor biosynthesis) in Ditibartonella choladocola.
